Malonyl-CoA biosynthesis in Streptomyces piniterrae

Class: Lipid metabolism. Proteins placed by automatic annotation (unreviewed entries).

Sub-pathway: malonyl-CoA from acetyl-CoA
Step 1 of 1: acetyl-CoA carboxytransferase (EC 2.1.3.15). Genes: FCH28_00160 (A0A4U0NX12)
  N(6)-carboxybiotinyl-L-lysyl-[protein] + acetyl-CoA = N(6)-biotinyl-L-lysyl-[protein] + malonyl-CoA [RHEA:54728]
